Protoheme biosynthesis in Pythium oligandrum

Class: Porphyrin-containing compound metabolism. Proteins placed by automatic annotation (unreviewed entries).

Sub-pathway: protoheme from protoporphyrin-IX
Step 1 of 1: protoporphyrin ferrochelatase (EC 4.98.1.1). Genes: Poli38472_001681 (A0A8K1FMM4)
  heme b + 2 H(+) = protoporphyrin IX + Fe(2+) [RHEA:22584]
